Organism: Clupea harengus. Proteins placed by automatic annotation (unreviewed entries).

Sub-pathway: protein N(6)-(lipoyl)lysine from octanoyl-[acyl-carrier-protein]
Step 1 of 2: lipoyl(octanoyl) transferase (EC 2.3.1.181). Genes: lipt2 (A0A6P3WAT5)
  octanoyl-[ACP] + L-lysyl-[protein] = N(6)-octanoyl-L-lysyl-[protein] + holo-[ACP] + H(+) [RHEA:17665]
Step 2 of 2: lipoyl synthase (EC 2.8.1.8). Genes: lias (A0A6P3W2K0)
  [[Fe-S] cluster scaffold protein carrying a second [4Fe-4S](2+) cluster] + N(6)-octanoyl-L-lysyl-[protein] + 2 oxidized [2Fe-2S]-[ferredoxin] + 2 S-adenosyl-L-methionine + 4 H(+) = [[Fe-S] cluster scaffold protein] + N(6)-[(R)-dihydrolipoyl]-L-lysyl-[protein] + 4 Fe(3+) + 2 hydrogen sulfide + 2 5'-deoxyadenosine + 2 L-methionine + 2 reduced [2Fe-2S]-[ferredoxin] [RHEA:16585]

Pathway: protein lipoylation via endogenous pathway (protein modification) in Clupea harengus.
